RNA degradation - Nocardiopsis sp. LDBS0036
KEGG pathway nocb03018
Organism: Nocardiopsis sp. LDBS0036 (Prokaryotes > Bacteria > Actinomycetota > Nocardiopsis)
The steps and any description are KEGG's general ones. This genome's genes are matched to them by orthology.
Only part of this genome's gene assignments is listed here.
Class: Genetic Information Processing > Folding, sorting and degradation

[Genes]
- UIS43_21715: RNA degradosome polyphosphate kinase [K00937; EC 2.7.4.1]
- UIS43_11590: polyribonucleotide nucleotidyltransferase [K00962; EC 2.7.7.8]
- eno (UIS43_21880): (GenBank) phosphopyruvate hydratase [K01689; EC 4.2.1.11]
- rho (UIS43_23170): transcription termination factor Rho [K03628]
- UIS43_10150: RecQ family ATP-dependent DNA helicase [K03654; EC 5.6.2.4]
- dnaK (UIS43_19450): molecular chaperone DnaK [K04043]
- groL (UIS43_13795): (GenBank) chaperonin GroEL [K04077; EC 5.6.1.7]
- groL (UIS43_14660): (GenBank) chaperonin GroEL [K04077; EC 5.6.1.7]
- UIS43_10565: Rne/Rng family ribonuclease [K08300; EC 3.1.26.12]
